Valine, leucine and isoleucine biosynthesis - Faecalibacter bovis
KEGG pathway fbo00290
Organism: Faecalibacter bovis (Prokaryotes > Bacteria > Bacteroidota > Faecalibacter)
Derived from the reference map by orthology, which does not show that the pathway is active here.
Class: Metabolism > Amino acid metabolism

Reactions
  3-Methyl-2-oxobutanoic acid => L-Valine. L-Valine + 2-Oxoglutarate <=> 3-Methyl-2-oxobutanoic acid + L-Glutamate (R01214, EC 2.6.1.42). Catalysed by branched-chain amino acid aminotransferase: J9309_07920, J9309_11095.
  (S)-3-Methyl-2-oxopentanoic acid => L-Isoleucine. L-Isoleucine + 2-Oxoglutarate <=> (S)-3-Methyl-2-oxopentanoic acid + L-Glutamate (R02199, EC 2.6.1.42). Catalysed by branched-chain amino acid aminotransferase: J9309_07920, J9309_11095.
  L-Leucine <=> 4-Methyl-2-oxopentanoate. L-Leucine + 2-Oxoglutarate <=> 4-Methyl-2-oxopentanoate + L-Glutamate (R01090, EC 2.6.1.42). Catalysed by branched-chain amino acid aminotransferase: J9309_07920, J9309_11095.
